A KEGG organism pathway
Organism: Paenibacillus kribbensis (Prokaryotes > Bacteria > Bacilli > Paenibacillus)
Derived from the reference map by orthology, which does not show that the pathway is active here.

Reaction sequence 1
Step 1: L-Glutamate => L-Glutamyl-tRNA(Glu). tRNA(Glu) + L-Glutamate + ATP <=> L-Glutamyl-tRNA(Glu) + Diphosphate + AMP (R05578, EC 6.1.1.17). Catalysed by glutamyl-tRNA synthetase: B4V02_14745.
Step 2: L-Glutamyl-tRNA(Glu) => (S)-4-Amino-5-oxopentanoate. L-Glutamyl-tRNA(Glu) + NADPH + H+ <=> (S)-4-Amino-5-oxopentanoate + tRNA(Glu) + NADP+ (R04109, EC 1.2.1.70). Catalysed by glutamyl-tRNA reductase: B4V02_05920.
Step 3: (S)-4-Amino-5-oxopentanoate => 5-Aminolevulinate. 5-Aminolevulinate <=> (S)-4-Amino-5-oxopentanoate (R02272, EC 5.4.3.8). Catalysed by glutamate-1-semialdehyde 2,1-aminomutase: B4V02_05950, B4V02_21355.
Step 4: 5-Aminolevulinate => Porphobilinogen. 2 5-Aminolevulinate <=> Porphobilinogen + 2 H2O (R00036, EC 4.2.1.24). Catalysed by porphobilinogen synthase: B4V02_05945.
Step 5: Porphobilinogen => Hydroxymethylbilane. 4 Porphobilinogen + H2O <=> Hydroxymethylbilane + 4 Ammonia (R00084, EC 2.5.1.61). Catalysed by hydroxymethylbilane synthase: B4V02_05935.
Step 6: Hydroxymethylbilane => Uroporphyrinogen III. Hydroxymethylbilane <=> Uroporphyrinogen III + H2O (R03165, EC 4.2.1.75). Catalysed by uroporphyrinogen-III synthase: B4V02_01540; uroporphyrinogen III methyltransferase / synthase: B4V02_05940.
Step 7: Uroporphyrinogen III => Coproporphyrinogen III. Uroporphyrinogen III <=> Coproporphyrinogen III + 4 CO2 (R03197, EC 4.1.1.37). Catalysed by uroporphyrinogen decarboxylase: B4V02_16435.
Step 8: Coproporphyrinogen III => Protoporphyrinogen IX. Coproporphyrinogen III + 2 S-Adenosyl-L-methionine <=> Protoporphyrinogen IX + 2 CO2 + 2 L-Methionine + 2 5'-Deoxyadenosine (R06895, EC 1.3.98.3). Catalysed by oxygen-independent coproporphyrinogen III oxidase: B4V02_11090.
Step 9: Protoporphyrinogen IX => Protoporphyrin. Protoporphyrinogen IX + 3 Oxygen <=> Protoporphyrin + 3 Hydrogen peroxide (R03222, EC 1.3.3.4). Catalysed by protoporphyrinogen/coproporphyrinogen III oxidase: B4V02_07430, B4V02_16425.
Step 10: Protoporphyrin => Heme. Protoporphyrin + Fe2+ <=> Heme + 2 H+ (R00310, EC 4.98.1.1). Catalysed by protoporphyrin/coproporphyrin ferrochelatase: B4V02_16430.

Reaction sequence 2
Step 1: Cob(II)yrinate a,c diamide => Adenosyl cobyrinate a,c diamide. 2 ATP + 2 Cob(II)yrinate a,c diamide + [Reduced NADPH---hemoprotein reductase] <=> 2 Triphosphate + 2 Adenosyl cobyrinate a,c diamide + [Oxidized NADPH---hemoprotein reductase] (R12184, EC 2.5.1.17). Catalysed by cob(I)alamin adenosyltransferase: B4V02_17665.
Step 2: Adenosyl cobyrinate a,c diamide => Adenosyl cobyrinate hexaamide. Adenosyl cobyrinate a,c diamide + 4 L-Glutamine + 4 ATP + 4 H2O <=> Adenosyl cobyrinate hexaamide + 4 L-Glutamate + 4 Orthophosphate + 4 ADP (R05225, EC 6.3.5.10). Catalysed by adenosylcobyric acid synthase: B4V02_18415.
Step 3: Adenosyl cobyrinate hexaamide => Adenosyl cobinamide. ATP + Adenosyl cobyrinate hexaamide + (R)-1-Aminopropan-2-ol <=> ADP + Orthophosphate + Adenosyl cobinamide (R07302, EC 6.3.1.10). Catalysed by adenosylcobinamide-phosphate synthase: B4V02_18455.
Step 4: Adenosyl cobinamide => Adenosyl cobinamide phosphate. Adenosyl cobinamide + ATP <=> Adenosyl cobinamide phosphate + ADP (R05221, EC 2.7.1.156). Catalysed by adenosylcobinamide kinase / adenosylcobinamide-phosphate guanylyltransferase: B4V02_18425. Alternatively: Adenosyl cobinamide + GTP <=> Adenosyl cobinamide phosphate + GDP (R06558, EC 2.7.1.156). Catalysed by adenosylcobinamide kinase / adenosylcobinamide-phosphate guanylyltransferase: B4V02_18425.
* Alternative to steps 3-4: Adenosyl cobyrinate hexaamide => Adenosyl cobinamide phosphate. Adenosyl cobyrinate hexaamide + D-1-Aminopropan-2-ol O-phosphate + ATP <=> Adenosyl cobinamide phosphate + ADP + Orthophosphate (R06529, EC 6.3.1.10). Catalysed by adenosylcobinamide-phosphate synthase: B4V02_18455.
Step 5: Adenosyl cobinamide phosphate => Adenosine-GDP-cobinamide. Adenosyl cobinamide phosphate + GTP <=> Adenosine-GDP-cobinamide + Diphosphate (R05222, EC 2.7.7.62). Catalysed by adenosylcobinamide kinase / adenosylcobinamide-phosphate guanylyltransferase: B4V02_18425.
Step 6: New starting compound: Dimethylbenzimidazole => N1-(5-Phospho-alpha-D-ribosyl)-5,6-dimethylbenzimidazole. Nicotinate D-ribonucleotide + Dimethylbenzimidazole <=> Nicotinate + N1-(5-Phospho-alpha-D-ribosyl)-5,6-dimethylbenzimidazole + H+ (R04148, EC 2.4.2.21). Catalysed by nicotinate-nucleotide--dimethylbenzimidazole phosphoribosyltransferase: B4V02_18430.
Step 7: N1-(5-Phospho-alpha-D-ribosyl)-5,6-dimethylbenzimidazole => alpha-Ribazole. N1-(5-Phospho-alpha-D-ribosyl)-5,6-dimethylbenzimidazole + H2O <=> alpha-Ribazole + Orthophosphate (R04594, EC 3.1.3.73). Catalysed by alpha-ribazole phosphatase: B4V02_18450.
Step 8: Adenosine-GDP-cobinamide + alpha-Ribazole => Cobamide coenzyme. Cobamide coenzyme + GMP <=> Adenosine-GDP-cobinamide + alpha-Ribazole (R05223, EC 2.7.8.26). Catalysed by adenosylcobinamide-GDP ribazoletransferase: B4V02_18420.

Reaction sequence 3
Step 1: L-Glutamyl-tRNA(Glu) => (S)-4-Amino-5-oxopentanoate. Reaction R04109 (B4V02_05920), as in step 2 of reaction sequence 1.
Step 2: (S)-4-Amino-5-oxopentanoate => 5-Aminolevulinate. Reaction R02272 (B4V02_05950, B4V02_21355), as in step 3 of reaction sequence 1.
Step 3: 5-Aminolevulinate => Porphobilinogen. Reaction R00036 (B4V02_05945), as in step 4 of reaction sequence 1.
Step 4: Porphobilinogen => Hydroxymethylbilane. Reaction R00084 (B4V02_05935), as in step 5 of reaction sequence 1.
Step 5: Hydroxymethylbilane => Uroporphyrinogen III. Reaction R03165 (B4V02_01540, B4V02_05940), as in step 6 of reaction sequence 1.
Step 6: Uroporphyrinogen III => Coproporphyrinogen III. Reaction R03197 (B4V02_16435), as in step 7 of reaction sequence 1.
Step 7: Coproporphyrinogen III => Coproporphyrin III. Coproporphyrinogen III + 3 Oxygen <=> Coproporphyrin III + 3 Hydrogen peroxide (R04178, EC 1.3.3.15). Catalysed by protoporphyrinogen/coproporphyrinogen III oxidase: B4V02_07430, B4V02_16425.
Step 8: Coproporphyrin III => Fe-coproporphyrin III. Fe-coproporphyrin III + 2 H+ <=> Coproporphyrin III + Fe2+ (R11329, EC 4.99.1.9). Catalysed by protoporphyrin/coproporphyrin ferrochelatase: B4V02_16430.
Step 9: Fe-coproporphyrin III => Heme. Fe-coproporphyrin III + 2 Hydrogen peroxide <=> Heme + 2 CO2 + 4 H2O (R11522, EC 1.3.98.5). Catalysed by hydrogen peroxide-dependent heme synthase: B4V02_04940.

Reaction sequence 4
Step 1: Uroporphyrinogen III => Precorrin 2. 2 S-Adenosyl-L-methionine + Uroporphyrinogen III <=> 2 S-Adenosyl-L-homocysteine + Precorrin 2 (R03194, EC 2.1.1.107). Catalysed by uroporphyrinogen III methyltransferase / synthase: B4V02_05940.
Step 2: Precorrin 2 => Sirohydrochlorin. Precorrin 2 + NAD+ <=> Sirohydrochlorin + NADH + H+ (R03947, EC 1.3.1.76). Catalysed by precorrin-2 dehydrogenase: B4V02_05930.
Step 3: Sirohydrochlorin => Cobalt-sirohydrochlorin. Sirohydrochlorin + Cobalt ion <=> Cobalt-sirohydrochlorin + 2 H+ (R05807, EC 4.99.1.3). Catalysed by sirohydrochlorin cobaltochelatase: B4V02_01560, B4V02_21005.
Step 4: Cobalt-sirohydrochlorin => Cobalt-factor III. Cobalt-sirohydrochlorin + S-Adenosyl-L-methionine <=> Cobalt-factor III + S-Adenosyl-L-homocysteine (R05808, EC 2.1.1.151). Catalysed by precorrin-2/cobalt-factor-2 C20-methyltransferase: B4V02_01585.
Step 5: Cobalt-factor III => Cobalt-precorrin 4. S-Adenosyl-L-methionine + Cobalt-factor III + Reduced acceptor <=> S-Adenosyl-L-homocysteine + Cobalt-precorrin 4 + Acceptor (R11580, EC 2.1.1.272). Catalysed by cobalt-factor III methyltransferase: B4V02_01555.
Step 6: Cobalt-precorrin 4 => Cobalt-precorrin 5A. Cobalt-precorrin 4 + S-Adenosyl-L-methionine <=> Cobalt-precorrin 5A + S-Adenosyl-L-homocysteine (R05810, EC 2.1.1.271). Catalysed by precorrin-4/cobalt-precorrin-4 C11-methyltransferase: B4V02_01590.
Step 7: Cobalt-precorrin 5A => Cobalt-precorrin 5B. Cobalt-precorrin 5A + H2O <=> Cobalt-precorrin 5B + Acetaldehyde (R07772, EC 3.7.1.12). Catalysed by cobalt-precorrin 5A hydrolase: B4V02_01595.
Step 8: Cobalt-precorrin 5B => Cobalt-precorrin 6. Cobalt-precorrin 5B + S-Adenosyl-L-methionine <=> Cobalt-precorrin 6 + S-Adenosyl-L-homocysteine (R07773, EC 2.1.1.195). Catalysed by cobalt-precorrin-5B (C1)-methyltransferase: B4V02_01575.
Step 9: Cobalt-precorrin 6 => Cobalt-dihydro-precorrin 6. Cobalt-precorrin 6 + NADH + H+ <=> Cobalt-dihydro-precorrin 6 + NAD+ (R05812, EC 1.3.1.106). Catalysed by precorrin-6A/cobalt-precorrin-6A reductase: B4V02_01565.
Step 10: Cobalt-dihydro-precorrin 6 => Cobalt-precorrin 7. Cobalt-dihydro-precorrin 6 + S-Adenosyl-L-methionine <=> Cobalt-precorrin 7 + S-Adenosyl-L-homocysteine + CO2 (R07774, EC 2.1.1.196). Catalysed by precorrin-6B C5,15-methyltransferase / cobalt-precorrin-6B C5,C15-methyltransferase: B4V02_01580.
Step 11: Cobalt-precorrin 7 => Cobalt-precorrin 8. Cobalt-precorrin 7 + S-Adenosyl-L-methionine <=> Cobalt-precorrin 8 + S-Adenosyl-L-homocysteine (R07775, EC 2.1.1.289). Catalysed by precorrin-6B C5,15-methyltransferase / cobalt-precorrin-6B C5,C15-methyltransferase: B4V02_01580.
Step 12: Cobalt-precorrin 8 <=> Cobyrinate (R05814, EC 5.4.99.60). Catalysed by precorrin-8X/cobalt-precorrin-8 methylmutase: B4V02_01570.
Step 13: Cobyrinate => Cob(II)yrinate a,c diamide. Cobyrinate + 2 L-Glutamine + 2 ATP + 2 H2O <=> Cob(II)yrinate a,c diamide + 2 L-Glutamate + 2 ADP + 2 Orthophosphate (R05815, EC 6.3.5.11). Catalysed by cobyrinic acid a,c-diamide synthase: B4V02_01600.

Reaction sequence 5 (genes listed for only part of it)
Step 1: Uroporphyrinogen III => Precorrin 2. Reaction R03194 (B4V02_05940), as in step 1 of reaction sequence 4.
Step 2: Precorrin 2 => Precorrin 3A. S-Adenosyl-L-methionine + Precorrin 2 <=> S-Adenosyl-L-homocysteine + Precorrin 3A + H+ (R03948, EC 2.1.1.130). Catalysed by precorrin-2/cobalt-factor-2 C20-methyltransferase: B4V02_01585.
Step 3: Precorrin 3A => Precorrin 3B. Reaction R05217. No gene is listed for this step.
Step 4: Precorrin 3B => Precorrin 4. Reaction R05180. No gene is listed for this step.
Step 5: Precorrin 4 => Precorrin 5. S-Adenosyl-L-methionine + Precorrin 4 <=> S-Adenosyl-L-homocysteine + Precorrin 5 (R05181, EC 2.1.1.133). Catalysed by precorrin-4/cobalt-precorrin-4 C11-methyltransferase: B4V02_01590.
Step 6: Precorrin 5 => Precorrin 6X. Reaction R05219. No gene is listed for this step.
Step 7: Precorrin 6X => Precorrin 6Y. Precorrin 6Y + NADP+ <=> Precorrin 6X + NADPH + H+ (R05150, EC 1.3.1.54). Catalysed by precorrin-6A/cobalt-precorrin-6A reductase: B4V02_01565.
Step 8: Precorrin 6Y => Precorrin 8X. 2 S-Adenosyl-L-methionine + Precorrin 6Y <=> 2 S-Adenosyl-L-homocysteine + Precorrin 8X + CO2 (R05149, EC 2.1.1.132). Catalysed by precorrin-6B C5,15-methyltransferase / cobalt-precorrin-6B C5,C15-methyltransferase: B4V02_01580.
Step 9: Precorrin 8X <=> Hydrogenobyrinate (R05177, EC 5.4.99.61). Catalysed by precorrin-8X/cobalt-precorrin-8 methylmutase: B4V02_01570.
Step 10: Hydrogenobyrinate => Hydrogenobyrinate a,c diamide. Hydrogenobyrinate + 2 L-Glutamine + 2 ATP + 2 H2O <=> Hydrogenobyrinate a,c diamide + 2 Orthophosphate + 2 L-Glutamate + 2 ADP (R05224, EC 6.3.5.9). Catalysed by cobyrinic acid a,c-diamide synthase: B4V02_01600.
Step 11: Hydrogenobyrinate a,c diamide => Cob(II)yrinate a,c diamide. Reaction R05227. No gene is listed for this step.

Further reactions
* Fe-coproporphyrin III => Heme. Fe-coproporphyrin III + 2 S-Adenosyl-L-methionine <=> Heme + 2 CO2 + 2 5'-Deoxyadenosine + 2 L-Methionine (R12002, EC 1.3.98.6). Catalysed by AdoMet-dependent heme synthase: B4V02_07425.
* Cob(I)yrinate a,c diamide => Adenosyl cobyrinate a,c diamide. Cob(I)yrinate a,c diamide + ATP <=> Adenosyl cobyrinate a,c diamide + Triphosphate (R05220, EC 2.5.1.17). Catalysed by cob(I)alamin adenosyltransferase: B4V02_17665.
* Uroporphyrinogen I => Coproporphyrinogen I. Uroporphyrinogen I <=> Coproporphyrinogen I + 4 CO2 (R04972, EC 4.1.1.37). Catalysed by uroporphyrinogen decarboxylase: B4V02_16435.
* Bilirubin beta-diglucuronide => D-Urobilinogen. Bilirubin beta-diglucuronide + 2 H2O + 3 Reduced acceptor <=> D-Urobilinogen + 2 D-Glucuronate + 3 Acceptor (R04979, EC 3.2.1.31). Catalysed by beta-glucuronidase: B4V02_22295.
* Heme => Heme O. Heme + H2O + trans,trans-Farnesyl diphosphate <=> Heme O + Diphosphate (R07411, EC 2.5.1.141). Catalysed by heme o synthase: B4V02_04705.
* Heme O => Heme A. Heme O + H2O + 2 Acceptor <=> Heme A + 2 Reduced acceptor (R07412, EC 1.17.99.9). Catalysed by heme a synthase: B4V02_04785.
* Heme => 5-Oxo-delta-bilirubin + Fe2+. Heme + 5 Reduced acceptor + 4 Oxygen <=> 5-Oxo-delta-bilirubin + Fe2+ + Formaldehyde + 5 Acceptor + 4 H2O (R10468, EC 1.14.99.48). Catalysed by heme oxygenase (staphylobilin-producing): B4V02_04110.
* Cob(I)alamin => Cobamide coenzyme. ATP + Cob(I)alamin <=> Triphosphate + Cobamide coenzyme (R01492, EC 2.5.1.17). Catalysed by cob(I)alamin adenosyltransferase: B4V02_17665.
* L-Threonine O-3-phosphate => D-1-Aminopropan-2-ol O-phosphate. L-Threonine O-3-phosphate <=> D-1-Aminopropan-2-ol O-phosphate + CO2 (R06530, EC 4.1.1.81). Catalysed by threonine-phosphate decarboxylase: B4V02_18460.
* Cobinamide => Adenosyl cobinamide. ATP + Cobinamide <=> Triphosphate + Adenosyl cobinamide (R07268, EC 2.5.1.17). Catalysed by cob(I)alamin adenosyltransferase: B4V02_17665.

Name of this pathway: Porphyrin metabolism - Paenibacillus kribbensis
KEGG pathway pkb00860
Class: Metabolism > Metabolism of cofactors and vitamins

Porphyrins are a group of chemical compounds with the backbone ring structure consisting of four linked pyrrole units. Metal complexes of porphyrins, as well as those of corrinoids with the one-carbon shorter ring structure, play important biological roles. They include iron-containing heme, magnesium-containing chlorophyll, nickel-containing coenzyme F430 and cobalt-containing cobamide (such as vitamin B12 coenzyme) as shown in this map.

Modules complete in this genome
* Heme biosynthesis, plants and bacteria, glutamate => heme (M00121)
* Cobalamin biosynthesis, cobyrinate a,c-diamide => cobalamin (M00122)
* Heme biosynthesis, bacteria, glutamyl-tRNA => coproporphyrin III => heme (M00926)
